Propanoate metabolism - Babylonia areolata (ivory shell)
KEGG pathway barl00640
Organism: Babylonia areolata (ivory shell) (Eukaryotes > Animals > other Protostomes > Mollusks)
Projected from a reference pathway through KEGG orthologs, so not all of it need apply to this organism.
Only part of this genome's gene assignments is listed here.
Class: Metabolism > Carbohydrate metabolism

Malonate semialdehyde pathway, propanoyl-CoA => acetyl-CoA (module M00013, partly present):
Step 1: Propanoyl-CoA <=> Propenoyl-CoA. Electron-transferring flavoprotein + Propanoyl-CoA <=> Reduced electron-transferring flavoprotein + Propenoyl-CoA (R04432, EC 1.3.8.1). Catalysed by butyryl-CoA dehydrogenase: 143288367.
Step 2: Propenoyl-CoA <=> 3-Hydroxypropionyl-CoA. 3-Hydroxypropionyl-CoA <=> Propenoyl-CoA + H2O (R03045, EC 4.2.1.17). Catalysed by enoyl-CoA hydratase / 3-hydroxyacyl-CoA dehydrogenase / 3,2-trans-enoyl-CoA isomerase: 143275653; enoyl-CoA hydratase / long-chain 3-hydroxyacyl-CoA dehydrogenase: 143279934.
Step 3: 3-Hydroxypropionyl-CoA => 3-Hydroxypropanoate. 3-Hydroxypropanoate + CoA <=> 3-Hydroxypropionyl-CoA + H2O (R03158, EC 3.1.2.4). Catalysed by 3-hydroxyisobutyryl-CoA hydrolase: 143290419.
Step 4: 3-Hydroxypropanoate <=> 3-Oxopropanoate. Reaction R01608.
Step 5: 3-Oxopropanoate => Acetyl-CoA. 3-Oxopropanoate + CoA + NAD+ <=> Acetyl-CoA + CO2 + NADH + H+ (R00705, EC 1.2.1.18, 1.2.1.27). Catalysed by malonate-semialdehyde dehydrogenase (acetylating) / methylmalonate-semialdehyde dehydrogenase: 143295778. Alternatively: 3-Oxopropanoate + CoA + NADP+ <=> Acetyl-CoA + CO2 + NADPH + H+ (R00706, EC 1.2.1.18). Catalysed by malonate-semialdehyde dehydrogenase (acetylating) / methylmalonate-semialdehyde dehydrogenase: 143295778.

Propanoyl-CoA metabolism, propanoyl-CoA => succinyl-CoA (module M00741, partly present):
Step 1: Propanoyl-CoA => (S)-Methylmalonyl-CoA. ATP + Propanoyl-CoA + HCO3- <=> ADP + Orthophosphate + (S)-Methylmalonyl-CoA (R01859, EC 6.4.1.3). Catalysed by propionyl-CoA carboxylase alpha subunit: 143289036; propionyl-CoA carboxylase beta subunit: 143275683.
Step 2: (S)-Methylmalonyl-CoA <=> (R)-Methylmalonyl-CoA. Reaction R02765.
Step 3: (R)-Methylmalonyl-CoA <=> Succinyl-CoA (R00833, EC 5.4.99.2). Catalysed by methylmalonyl-CoA mutase: 143298540.

Further reactions:
- Propanoyl-CoA <=> Propionyladenylate. Propionyladenylate + CoA <=> AMP + Propanoyl-CoA (R00926, EC 6.2.1.17). Catalysed by propionyl-CoA synthetase: 143301279.
- Propionyladenylate <=> Propanoate. ATP + Propanoate <=> Diphosphate + Propionyladenylate (R01354, EC 6.2.1.17). Catalysed by propionyl-CoA synthetase: 143301279.
- Thiamin diphosphate + 2-Oxobutanoate => 2-(alpha-Hydroxypropyl)thiamine diphosphate. 2-Oxobutanoate + Thiamin diphosphate <=> 2-(alpha-Hydroxypropyl)thiamine diphosphate + CO2 (R10996, EC 1.2.4.4). Catalysed by 2-oxoisovalerate dehydrogenase E1 component subunit alpha: 143295958.
- 2-(alpha-Hydroxypropyl)thiamine diphosphate + Enzyme N6-(lipoyl)lysine <=> Enzyme N6-(S-propyldihydrolipoyl)lysine + Thiamin diphosphate (R10997, EC 1.2.4.4). Catalysed by 2-oxoisovalerate dehydrogenase E1 component subunit alpha: 143295958.
- Enzyme N6-(S-propyldihydrolipoyl)lysine => Enzyme N6-(dihydrolipoyl)lysine + Propanoyl-CoA. Propanoyl-CoA + Enzyme N6-(dihydrolipoyl)lysine <=> CoA + Enzyme N6-(S-propyldihydrolipoyl)lysine (R10998, EC 2.3.1.168). Catalysed by 2-oxoisovalerate dehydrogenase E2 component (dihydrolipoyl transacylase): 143280059.
- Enzyme N6-(dihydrolipoyl)lysine => Enzyme N6-(lipoyl)lysine. Enzyme N6-(dihydrolipoyl)lysine + NAD+ <=> Enzyme N6-(lipoyl)lysine + NADH + H+ (R07618, EC 1.8.1.4). Catalysed by dihydrolipoyl dehydrogenase: 143299680.
- beta-Alanine <=> 3-Oxopropanoate. beta-Alanine + 2-Oxoglutarate <=> 3-Oxopropanoate + L-Glutamate (R00908, EC 2.6.1.19). Catalysed by 4-aminobutyrate aminotransferase / (S)-3-amino-2-methylpropionate transaminase: 143284680.
- Malonyl-CoA => Acetyl-CoA. Malonyl-CoA <=> Acetyl-CoA + CO2 (R00233, EC 4.1.1.9). Catalysed by malonyl-CoA decarboxylase: 143282910.
- (S)-Methylmalonyl-CoA => Propanoyl-CoA. (S)-Methylmalonyl-CoA <=> Propanoyl-CoA + CO2 (R00923, EC 4.1.1.-). Catalysed by ethylmalonyl-CoA/methylmalonyl-CoA decarboxylase: 143279898.
- (S)-Methylmalonate semialdehyde => Propanoyl-CoA. (S)-Methylmalonate semialdehyde + CoA + NAD+ <=> Propanoyl-CoA + CO2 + NADH + H+ (R00935, EC 1.2.1.27). Catalysed by malonate-semialdehyde dehydrogenase (acetylating) / methylmalonate-semialdehyde dehydrogenase: 143295778.
